L-proline degradation into L-glutamate in Serinicoccus chungangensis

Class: Amino-acid degradation. Proteins placed by automatic annotation (unreviewed entries).

Sub-pathway: L-glutamate from L-proline
Step 1 of 2: proline dehydrogenase (EC 1.5.5.2). Genes: AVL62_07485 (A0A0W8I2V8)
  L-proline + a quinone = (S)-1-pyrroline-5-carboxylate + a quinol + H(+) [RHEA:23784]
Step 2 of 2: L-glutamate gamma-semialdehyde dehydrogenase (EC 1.2.1.88). Genes: AVL62_02475 (A0A0W8I6F4)
  L-glutamate 5-semialdehyde + NAD(+) + H2O = L-glutamate + NADH + 2 H(+) [RHEA:30235]
